1,6-anhydro-N-acetylmuramate degradation in Shewanella maritima

Class: Amino-sugar metabolism. Proteins placed by automatic annotation (unreviewed entries).

Member: anhydro-N-acetylmuramic acid kinase (EC 2.7.1.170). Genes: anmK (EXU30_15260, A0A411PK69)
  1,6-anhydro-N-acetyl-beta-muramate + ATP + H2O = N-acetyl-D-muramate 6-phosphate + ADP + H(+) [RHEA:24952]
